Glycerolipid metabolism in unclassified Oscillospiraceae (metagenomic species pangenome msp_0822)
Subsystem of Gut microbiome atlas model msp_0822, a genome-scale metabolic model of unclassified Oscillospiraceae (metagenomic species pangenome msp_0822). It holds 10 reactions.
The model file names no subsystems; reactions are grouped by the subsystem or pathway that their identifiers have in BiGG, VMH, KEGG or MetaCyc, so a group may be only a fragment of its pathway.

reaction | equation | compartment | EC | gene rule | PMID
Glycerol:NAD+ oxidoreductase | NADH + H+ + D-Glyceraldehyde → NAD + Glycerol | cytosol | 1.1.1.1, 1.1.1.2, 1.1.1.21, 1.1.1.72 | - | -
ATP:glycerol 3-phosphotransferase | ATP + Glycerol → ADP + Glycerol-3-phosphate | cytosol | 2.7.1.30 | - | -
acyl-CoA:sn-glycerol-3-phosphate 1-O-acyltransferase | Glycerol-3-phosphate + Acyl-CoA → CoA + 1-Acyl-sn-glycerol 3-phosphate | cytosol | 2.3.1.15 | - | -
1-acylglycerol-3-phosphate O-acyltransferase | 1-Acyl-sn-glycerol 3-phosphate + Acyl-CoA → CoA + 1,2-diacyl-sn-glycerol 3-phosphate | cytosol | 2.3.1.51 | - | -
Glycerol:NADP+ oxidoreductase | NADPH + H+ + D-Glyceraldehyde → NADP + Glycerol | cytosol | 1.1.1.1, 1.1.1.2, 1.1.1.21, 1.1.1.72 | - | -
Glycerol-ester acylhydrolase | H2O + Glyceride → Carboxylic acid + H+ + Glycerol | cytosol | 3.1.1.23, 3.1.1.79 | - | -
ATP:1,2-diacylglycerol 3-phosphotransferase | ATP + 1,2-Diacyl-sn-glycerol → ADP + 1,2-diacyl-sn-glycerol 3-phosphate | cytosol | 2.7.1.107 | - | -
UDPglucose:1,2-diacylglycerol 3-D-glucosyltransferase | UDP-glucose + 1,2-Diacyl-sn-glycerol ⇌ UDP + Glcbeta1->3acyl2Gro | cytosol | 2.4.1.157 | - | -
Diglucosyl diacylglycerol synthase | UDP-glucose + Glcbeta1->3acyl2Gro ⇌ UDP + Diglucosyl-diacylglycerol | cytosol | 2.4.1.- | - | -
Phosphatidylglycerol:membrane-derived-oligosaccharide-D-glucose | Phosphatidylglycerol + Diglucosyl-diacylglycerol ⇌ 1,2-Diacyl-sn-glycerol + Glycerophosphoglycoglycerolipid | cytosol | 2.7.8.20 | - | -